Organism: Megasphaera vaginalis (ex Srinivasan et al. 2021). Proteins placed by automatic annotation (unreviewed entries).

Sub-pathway: 2-hydroxy-3-oxobutyl phosphate from D-ribulose 5-phosphate
Step 1 of 1: 3,4-dihydroxy-2-butanone-4-phosphate synthase (EC 4.1.99.12); GTP cyclohydrolase II (EC 3.5.4.25). Genes: ribBA (HMPREF1250_1601, U7UDF5)
  D-ribulose 5-phosphate = (2S)-2-hydroxy-3-oxobutyl phosphate + formate + H(+) [RHEA:18457]
  GTP + 4 H2O = 2,5-diamino-6-hydroxy-4-(5-phosphoribosylamino)-pyrimidine + formate + 2 phosphate + 3 H(+) [RHEA:23704]

Sub-pathway: 5-amino-6-(D-ribitylamino)uracil from GTP
Step 2 of 4: diaminohydroxyphosphoribosylaminopyrimidine deaminase (EC 3.5.4.26); 5-amino-6-(5-phosphoribosylamino)uracil reductase (EC 1.1.1.193). Genes: ribD (HMPREF1250_0998, U7UN01)
  2,5-diamino-6-hydroxy-4-(5-phosphoribosylamino)-pyrimidine + H2O + H(+) = 5-amino-6-(5-phospho-D-ribosylamino)uracil + NH4(+) [RHEA:21868]
  5-amino-6-(5-phospho-D-ribitylamino)uracil + NADP(+) = 5-amino-6-(5-phospho-D-ribosylamino)uracil + NADPH + H(+) [RHEA:17845]

Sub-pathway: riboflavin from 2-hydroxy-3-oxobutyl phosphate and 5-amino-6-(D-ribitylamino)uracil
Step 1 of 2: 6,7-dimethyl-8-ribityllumazine synthase (EC 2.5.1.78). Genes: ribH (HMPREF1250_1000, U7ULT9)
  (2S)-2-hydroxy-3-oxobutyl phosphate + 5-amino-6-(D-ribitylamino)uracil = 6,7-dimethyl-8-(1-D-ribityl)lumazine + phosphate + 2 H2O + H(+) [RHEA:26152]

Pathway: riboflavin biosynthesis (cofactor biosynthesis) in Megasphaera vaginalis (ex Srinivasan et al. 2021).
